Organism: Actinomadura geliboluensis. Proteins placed by automatic annotation (unreviewed entries).

Sub-pathway: L-tryptophan from chorismate
Step 1 of 5: anthranilate synthase (EC 4.1.3.27). Genes: ETD96_24705 (A0A5S4GQ72)
  chorismate + L-glutamine = anthranilate + pyruvate + L-glutamate + H(+) [RHEA:21732]
Step 4 of 5: indole-3-glycerol-phosphate synthase (EC 4.1.1.48). Genes: trpC (ETD96_35530, A0A5S4G8W9)
  1-(2-carboxyphenylamino)-1-deoxy-D-ribulose 5-phosphate + H(+) = (1S,2R)-1-C-(indol-3-yl)glycerol 3-phosphate + CO2 + H2O [RHEA:23476]
Step 5 of 5: tryptophan synthase (EC 4.2.1.20). Genes: trpA (ETD96_35520, A0A5S4G944), trpB (ETD96_35525, A0A5S4GAC6)
  (1S,2R)-1-C-(indol-3-yl)glycerol 3-phosphate + L-serine = D-glyceraldehyde 3-phosphate + L-tryptophan + H2O [RHEA:10532]

Pathway: L-tryptophan biosynthesis (amino-acid biosynthesis) in Actinomadura geliboluensis.
